One subsystem of EMBL GEMs Cnuibacter physcomitrellae XA T, a genome-scale metabolic model of Cnuibacter physcomitrellae XA T: 5 reactions and 3 genes.
The model file names no subsystems; reactions are grouped by the subsystem or pathway that their identifiers have in BiGG, VMH, KEGG or MetaCyc, so a group may be only a fragment of its pathway.

reaction | equation | compartment | EC | gene rule | PMID
FMNH2 dependent monooxygenase | Reduced FMN + O2 + Taurine → Aminoacetaldehyde + FMN + H+ + H2O + Sulfite | cytosol | - | - | -
Aminoacetaldehyde oxidation | Aminoacetaldehyde + H2O + NAD+ → Glycine + 2 H+ + NADH | cytosol | - | WP_085018672.1 | -
Sulfite reductase (ferredoxin dependent) | 8 H+ + Sulfite + 3 Ferredoxin (reduced form 4:2) → 3 H2O + Hydrogen sulfide + 3 Ferredoxin (oxidized form 4:2) | cytosol | - | - | -
MSHAMID | H2O + Bimane conjugated mycothiol (mtb) → 1D-myo-inositol 2-deoxy-D-glucopyranoside + Acetyl-cystine-bimane | cytosol | - | WP_085019884.1 | -
Mycothiol synthase | Acetyl-CoA + Cys-1D-myo-inositol 2-deoxy-D-glucopyranoside → CoA + Mycothiol (reduced) | cytosol | - | WP_085018840.1 | -

Genes: WP_085018672.1, WP_085019884.1, WP_085018840.1

Subsystem: Sulfur metabolism